Organism: Solanum melongena
Source: EggplantCyc enzyme list, placed on PMN pathways by enzyme name (computationally predicted pathway/genome database)

Reactions in order:
1. L-phenylalanine => trans-cinnamate + ammonium (EC 4.3.1.25, 4.3.1.24)
   enzyme: phenylalanine ammonia-lyase, encoded by SME2.5_16832.1_G00001.1, SME2.5_16832.1_G00002.1, SME2.5_29581.1_G00001.1, SME2.5_03336.1_G00008.1, SME2.5_00209.1_G00001.1, SME2.5_00864.1_G00009.1, SME2.5_11682.1_G00003.1, SME2.5_11682.1_G00004.1
2. H+ + trans-cinnamate + dioxygen + NADPH => H2O + NADP+ + 4-coumarate (EC 1.14.13.11)
   enzyme: cinnamate 4-hydroxylase, encoded by SME2.5_00410.1_G00007.1, SME2.5_00001.1_G00047.1, SME2.5_00001.1_G00048.1

Genes (11): SME2.5_16832.1_G00001.1, SME2.5_16832.1_G00002.1, SME2.5_29581.1_G00001.1, SME2.5_03336.1_G00008.1, SME2.5_00209.1_G00001.1, SME2.5_00864.1_G00009.1, SME2.5_11682.1_G00003.1, SME2.5_11682.1_G00004.1, SME2.5_00410.1_G00007.1, SME2.5_00001.1_G00047.1, SME2.5_00001.1_G00048.1

This is the pathway phenylpropanoid biosynthesis, initial reactions

Identifier: PWY1F-467
Pathway class: Cinnamate Biosynthesis
Part of: superpathway of scopolin and esculin biosynthesis
Linked pathways: 4-coumarate -> free phenylpropanoid acid biosynthesis -> phenylpropanoid biosynthesis -> flavonoid biosynthesis
Evidence in the reference record: experimental
References: PMID 15276452, 9449848, 9235908

Summary (from the reference record of this pathway):
The enzyme catalyzing the reaction from phenylalanin to trans-cinnamate, i.e. phenylalanine ammonia-lyase (PAL) has been characterized in Arabidopsis thaliana [PMID 15276452]. The next step is catalyzed by a cytochrome P450 dependent monooxygenase, i.e. cinnamate-4-hydroxylase that has been found together with its corresponding reductase in Arabidopsis. Its molecular function has been confirmed as recombinant proteins in yeast [PMID 9449848] [PMID 9235908]. Coumarate is a branching compound that gives rise to a variety of secondary compounds such as flavonoids, stilbenes and lignin.
